A KEGG organism pathway
Organism: Candidatus Phytoplasma australasiaticum subsp. australasiaticum (Prokaryotes > Bacteria > Mycoplasmatota > Phytoplasma)
Projected from a reference pathway through KEGG orthologs, so not all of it need apply to this organism.
Only part of this genome's gene assignments is listed here.

Genes
H7685_001800: dihydrofolate reductase [K00287; EC 1.5.1.3]
H7685_001805: thymidylate synthase [K00560; EC 2.1.1.45]
H7685_002410: serine hydroxymethyltransferase [K00600; EC 2.1.2.1]

This pathway is Folate transport and metabolism - Candidatus Phytoplasma australasiaticum subsp. australasiaticum.
KEGG pathway pphs04981
Class: Organismal Systems > Digestive system
